Organism: Pelosinus propionicus DSM 13327. Proteins placed by automatic annotation (unreviewed entries).

Sub-pathway: isopentenyl diphosphate from 1-deoxy-D-xylulose 5-phosphate
Step 1 of 6: 1-deoxy-D-xylulose-5-phosphate reductoisomerase (EC 1.1.1.267). Genes: dxr (SAMN04490355_101559, A0A1I4K1U3)
  2-C-methyl-D-erythritol 4-phosphate + NADP(+) = 1-deoxy-D-xylulose 5-phosphate + NADPH + H(+) [RHEA:13717]
Step 3 of 6: 4-(cytidine 5'-diphospho)-2-C-methyl-D-erythritol kinase (EC 2.7.1.148). Genes: ispE (SAMN04490355_1011112, A0A1I4JA31)
  4-CDP-2-C-methyl-D-erythritol + ATP = 4-CDP-2-C-methyl-D-erythritol 2-phosphate + ADP + H(+) [RHEA:18437]
Step 4 of 6: 2-C-methyl-D-erythritol 2,4-cyclodiphosphate synthase (EC 4.6.1.12); 2-C-methyl-D-erythritol 4-phosphate cytidylyltransferase (EC 2.7.7.60). Genes: ispDF (SAMN04490355_105514, A0A1I4NZ90)
  4-CDP-2-C-methyl-D-erythritol 2-phosphate = 2-C-methyl-D-erythritol 2,4-cyclic diphosphate + CMP [RHEA:23864]
  2-C-methyl-D-erythritol 4-phosphate + CTP + H(+) = 4-CDP-2-C-methyl-D-erythritol + diphosphate [RHEA:13429]
Step 5 of 6: (E)-4-hydroxy-3-methylbut-2-enyl-diphosphate synthase (flavodoxin) (EC 1.17.7.3). Genes: ispG (SAMN04490355_101561, A0A1I4K2E6)
  (2E)-4-hydroxy-3-methylbut-2-enyl diphosphate + oxidized [flavodoxin] + H2O + 2 H(+) = 2-C-methyl-D-erythritol 2,4-cyclic diphosphate + reduced [flavodoxin] [RHEA:43604]
Step 6 of 6: 4-hydroxy-3-methylbut-2-enyl diphosphate reductase (EC 1.17.7.4). Genes: ispH (SAMN04490355_10038, A0A1I4H8W9)
  isopentenyl diphosphate + 2 oxidized [2Fe-2S]-[ferredoxin] + H2O = (2E)-4-hydroxy-3-methylbut-2-enyl diphosphate + 2 reduced [2Fe-2S]-[ferredoxin] + 2 H(+) [RHEA:24488]
  dimethylallyl diphosphate + 2 oxidized [2Fe-2S]-[ferredoxin] + H2O = (2E)-4-hydroxy-3-methylbut-2-enyl diphosphate + 2 reduced [2Fe-2S]-[ferredoxin] + 2 H(+) [RHEA:24825]

Pathway: isopentenyl diphosphate biosynthesis via DXP pathway (isoprenoid biosynthesis) in Pelosinus propionicus DSM 13327.
